CRISPR-Cas system in Chitinolyticbacter meiyuanensis SYBC-H1

Genome GCF_008033135.1 (Betaproteobacteria); 7 of 46 orthologous groups present.

- Cas3, CRISPR-Cas type I system-associated endonuclease/helicase Cas3 (COG1203): FLM21_RS01325 (WP_148713838.1, 747 aa)
- Cas2, CRISPR/Cas system-associated endoribonuclease Cas2 (COG1343): FLM21_RS01355 (WP_148713844.1, 96 aa)
- Cas4, CRISPR/Cas system-associated exonuclease Cas4, RecB family (COG1468): FLM21_RS01345 (WP_148713842.1, 209 aa)
- Cas1, CRISPR-Cas system-associated integrase Cas1 (COG1518): FLM21_RS01350 (WP_148713843.1, 346 aa)
- Cas5, CRISPR/Cas system-associated protein Cas5, RAMP superfamily (COG1688): FLM21_RS01330 (WP_148713839.1, 222 aa)
- Cas7, CRISPR-Cas system type I effector complex subunit Cas7,  RAMP superfamily (COG3649): FLM21_RS01340 (WP_148713841.1, 297 aa)
- Cas8c, CRISPR-Cas system type I-C effector complex large subunit Cas8c (COG5941): FLM21_RS01335 (WP_148713840.1, 591 aa)
Not found in this genome: Csm5 (COG1332), Cmr4 (COG1336), Csm3 (COG1337), Cas10 (COG1353), Cmr1 (COG1367), Csm2 (COG1421), Csx1 (COG1517), Csm4 (COG1567), Cas6 (COG1583), Cmr6 (COG1604), Cmr3 (COG1769), Cas7 (COG1857), Cas3 (COG2254), Cmr5 (COG3337), Csa3 (COG3415), Cas9 (COG3513), Csm6 (COG4006), Cas4 (COG4343), Cas6a (COG5551), Cas10d (COG5930), Cas12a (COG5931), Cas3f (COG5932), Cas5f (COG5933), Cas6e (COG5934), Cas6f (COG5935), Cas7f (COG5936), Cas8a4 (COG5937), Cas8b1 (COG5938), Cas8b2 (COG5939), Cas8b3 (COG5940), Cas8e (COG5942), Cas8f (COG5943), Cas8g1 (COG5944), Csb1gr7 (COG5945), Csb5gr5 (COG5946), Csc1gr5 (COG5947), Csc2gr7 (COG5948), Cse2gr11 (COG5949), Csx10gr5 (COG5950)
